Homologous recombination - Chrysoperla carnea
KEGG pathway ccrn03440
Organism: Chrysoperla carnea (Eukaryotes > Animals > Insects > other Insecta)
Genes are placed on KEGG's reference pathway by orthology. The organism may not use every step.
Class: Genetic Information Processing > Replication and repair

Homologous recombination (HR) is essential for the accurate repair of DNA double-strand breaks (DSBs), potentially lethal lesions. HR takes place in the late S-G2 phase of the cell cycle and involves the generation of a single-stranded region of DNA, followed by strand invasion, formation of a Holliday junction, DNA synthesis using the intact strand as a template, branch migration and resolution. It is investigated that RecA/Rad51 family proteins play a central role. The breast cancer susceptibility protein Brca2 and the RecQ helicase BLM (Bloom syndrome mutated) are tumor suppressors that maintain genome integrity, at least in part, through HR.

Interactions and regulation (reference wiring, genes placed by orthology)
- rad50 binds mre11.
- 123305681 [BABAM] binds 123295044 [BRE], 123295658 [BRCC3] and 123300663 [FAM175A].

Genes
- PNPase (123291388): polyribonucleotide nucleotidyltransferase 1, mitochondrial [K00962; EC 2.7.7.8]
- Cdk1 (123299828): cyclin-dependent kinase 1 [K02087; EC 2.7.11.22, 2.7.11.23]
- 123291916: cyclin-dependent kinase 2-like [K02206; EC 2.7.11.22]
- Mcm5 (123291440): DNA replication licensing factor Mcm5 [K02209; EC 5.6.2.3]
- Mcm7 (123296843): DNA replication licensing factor Mcm7 [K02210; EC 5.6.2.3]
- dpa (123300423): DNA replication licensing factor MCM4 [K02212; EC 5.6.2.3]
- grp (123291117): serine/threonine-protein kinase grp isoform X1 [K02216; EC 2.7.11.1]
- PolD1 (123297456): DNA polymerase delta catalytic subunit [K02327; EC 2.7.7.7]
- 123299319: DNA polymerase delta subunit 2-like [K02328]
- 123302838: DNA polymerase delta subunit 2-like [K02328]
- 123302842: LOW QUALITY PROTEIN: DNA polymerase delta subunit 2-like [K02328]
- Mcm2 (123300289): DNA replication licensing factor Mcm2 [K02540; EC 5.6.2.3]
- Mcm3 (123291445): DNA replication licensing factor Mcm3 isoform X1 [K02541; EC 5.6.2.3]
- Mcm6 (123305512): DNA replication licensing factor Mcm6 [K02542; EC 5.6.2.3]
- 123300772: cell cycle checkpoint protein RAD1-like [K02830; EC 3.1.11.2]
- mtSSB (123298350): single-stranded DNA-binding protein, mitochondrial [K03111]
- Top3alpha (123294916): DNA topoisomerase 3-alpha [K03165; EC 5.6.2.1]
- Top3beta (123297290): DNA topoisomerase 3-beta-1 [K03165; EC 5.6.2.1]
- 123297945: DNA polymerase delta subunit 3-like [K03504]
- spn-A (123292240): DNA repair protein RAD51 homolog 1 [K04482]
- tefu (123300496): serine-protein kinase ATM [K04728; EC 2.7.11.1]
- mei-41 (123298863): serine/threonine-protein kinase ATR [K06640; EC 2.7.11.1]
- lok (123291965): ovarian-specific serine/threonine-protein kinase Lok [K06641; EC 2.7.11.1]
- Rad17 (123293313): cell cycle checkpoint protein RAD17 [K06662]
- RpA-70 (123305254): replication protein A 70 kDa DNA-binding subunit [K07466]
- Mlh1 (123300974): DNA mismatch repair protein Mlh1 [K08734]
- Msh6 (123302197): DNA mismatch repair protein Msh6 [K08737]
- 123290937: ubiquitin-conjugating enzyme E2 N-like [K10580; EC 2.3.2.23]
- 123302531: ubiquitin-conjugating enzyme E2 N [K10580; EC 2.3.2.23]
- HERC2 (123292737): E3 ubiquitin-protein ligase HERC2 [K10595; EC 2.3.2.26]
- 123292373: E3 ubiquitin-protein ligase rnf8-like [K10667; EC 2.3.2.27]
- 123295369: BRCA1-associated RING domain protein 1-like [K10683]
- Uev1A (123297795): ubiquitin-conjugating enzyme E2 variant 2 [K10704]
- RecQ4 (123295996): ATP-dependent DNA helicase Q4 [K10730; EC 5.6.2.4]
- RPA2 (123295556): replication protein A 32 kDa subunit-B [K10739]
- 123301634: replication protein A 14 kDa subunit-like [K10740]
- Dna2 (123292902): DNA replication ATP-dependent helicase/nuclease DNA2 [K10742; EC 5.6.2.3, 3.1.-.-]
- tos (123300904): exonuclease 1 [K10746; EC 3.1.-.-]
- DNAlig1 (123299294): DNA ligase 1 [K10747; EC 6.5.1.1, 6.5.1.6, 6.5.1.7]
- mre11 (123291081): double-strand break repair protein MRE11 [K10865]
- rad50 (123299130): DNA repair protein RAD50 [K10866; EC 3.6.-.-]
- 123303073: DNA repair protein RAD51 homolog 3-like [K10870]
- Rad51D (123296002): DNA repair protein RAD51 homolog 4 [K10871]
- okr (123298277): DNA repair and recombination protein RAD54-like [K10875; EC 5.6.2.-]
- 123306077: DNA repair and recombination protein RAD54B-like [K10877; EC 5.6.2.-]
- 123293750: DNA repair protein XRCC2-like [K10879]
- 123297305: DNA repair protein XRCC3 [K10880]
- Sem1 (123298253): 26S proteasome complex subunit SEM1 [K10881]
- mms4 (123298806): crossover junction endonuclease EME1 [K10882; EC 3.1.22.-]
- 123305872: Werner syndrome ATP-dependent helicase-like isoform X1 [K10900; EC 5.6.2.4]
- Blm (123291551): Bloom syndrome protein homolog [K10901; EC 5.6.2.4]
- 123301445: ATP-dependent DNA helicase Q5-like [K10902; EC 5.6.2.4]
- Hus1-like (123298476): checkpoint protein HUS1 [K10903]
- 123300250: recQ-mediated genome instability protein 1-like [K10990]
- Rtel1 (123296219): regulator of telomere elongation helicase 1 homolog [K11136; EC 5.6.2.3]
- pds5 (123306090): sister chromatid cohesion protein PDS5 [K11267]
- 123295658: lys-63-specific deubiquitinase BRCC36-like [K11864; EC 3.4.19.-]
- 123295044: BRISC and BRCA1-A complex member 2-like [K12173]
- slx1 (123300277): structure-specific endonuclease subunit slx1 [K15078; EC 3.6.1.-]
- Pif1 (123300240): ATP-dependent DNA helicase PIF1 [K15255; EC 5.6.2.3]
- 123302881: uncharacterized protein LOC123302881 [K15255; EC 5.6.2.3]
- Gen (123294901): flap endonuclease GEN [K15338; EC 3.1.-.-]
- 123300663: BRCA1-A complex subunit Abraxas 1-like [K20774]
- 123305681: BRISC and BRCA1-A complex member 1-like [K20776]
- 123298626: tumor suppressor p53-binding protein 1 [K20915]
- 123292984: fidgetin-like protein 1 [K22766; EC 5.6.2.-]
- SMC5 (123296234): structural maintenance of chromosomes protein 5 [K22803]
- SMC6 (123299807): structural maintenance of chromosomes protein 6 [K22804]
- Nse1 (123292654): non-structural maintenance of chromosomes element 1 homolog [K22817; EC 2.3.2.27]
- 123303706: melanoma-associated antigen B16-like [K22823]
- 123290832: EP300-interacting inhibitor of differentiation 3-like [K22825]
- 123294577: EP300-interacting inhibitor of differentiation 3-like isoform X1 [K22825]
- 123300938: zinc finger SWIM domain-containing protein 7-like [K25770]
